A KEGG organism pathway
Organism: Hyphomicrobium denitrificans ATCC 51888 (Prokaryotes > Bacteria > Alphaproteobacteria > Hyphomicrobium)
Derived from the reference map by orthology, which does not show that the pathway is active here.

[Genes]
Hden_1525: single-stranded-DNA-specific exonuclease RecJ [K07462; EC 3.1.-.-]
Hden_2182: single-strand binding protein [K03111]
Hden_0005: SMC domain protein [K03629]
Hden_2239: DNA repair protein RecO [K03584]
Hden_2727: recombination protein RecR [K06187]
Hden_2125: recA protein [K03553]
Hden_0360: DNA polymerase I [K02335; EC 2.7.7.7]
Hden_2437: Holliday junction DNA helicase RuvA [K03550]
Hden_2435: Holliday junction DNA helicase RuvB [K03551; EC 5.6.2.4]
Hden_2438: crossover junction endodeoxyribonuclease RuvC [K01159; EC 3.1.21.10]
Hden_1652: DEAD/DEAH box helicase domain protein [K03655; EC 5.6.2.4]
Hden_1921: DNA polymerase III, alpha subunit [K02337; EC 2.7.7.7]
Hden_0003: DNA polymerase III, beta subunit [K02338; EC 2.7.7.7]
Hden_2729: DNA polymerase III, subunits gamma and tau [K02343; EC 2.7.7.7]
Hden_3289: DNA polymerase III, delta subunit [K02340; EC 2.7.7.7]
Hden_1730: AAA ATPase [K02341; EC 2.7.7.7]
Hden_3027: Exonuclease RNase T and DNA polymerase III [K02342; EC 2.7.7.7]
Hden_3270: DNA polymerase III, epsilon subunit [K02342; EC 2.7.7.7]
Hden_0860: DNA polymerase III chi subunit HolC [K02339; EC 2.7.7.7]
Hden_3220: primosomal protein N' [K04066; EC 5.6.2.4]

The pathway described above: Homologous recombination - Hyphomicrobium denitrificans ATCC 51888
KEGG pathway hdn03440
Class: Genetic Information Processing > Replication and repair

Homologous recombination (HR) is essential for the accurate repair of DNA double-strand breaks (DSBs), potentially lethal lesions. HR takes place in the late S-G2 phase of the cell cycle and involves the generation of a single-stranded region of DNA, followed by strand invasion, formation of a Holliday junction, DNA synthesis using the intact strand as a template, branch migration and resolution. It is investigated that RecA/Rad51 family proteins play a central role. The breast cancer susceptibility protein Brca2 and the RecQ helicase BLM (Bloom syndrome mutated) are tumor suppressors that maintain genome integrity, at least in part, through HR.
